Organism: Flavobacterium alvei. Proteins placed by automatic annotation (unreviewed entries).

Sub-pathway: L-leucine from 3-methyl-2-oxobutanoate
Step 2 of 4: 3-isopropylmalate dehydratase (EC 4.2.1.33). Genes: leuD (C3L50_16085, A0A2S4ZYB7), leuC (C3L50_16080, A0A2S4ZZP5)
  (2R,3S)-3-isopropylmalate = (2S)-2-isopropylmalate [RHEA:32287]
Step 3 of 4: 3-isopropylmalate dehydrogenase (EC 1.1.1.85). Genes: leuB (C3L50_16095, A0A2S4ZYI6)
  (2R,3S)-3-isopropylmalate + NAD(+) = 4-methyl-2-oxopentanoate + CO2 + NADH [RHEA:32271]
Step 4 of 4: branched-chain-amino-acid transaminase (EC 2.6.1.42). Genes: C3L50_15670 (A0A2S5A1A4)
  L-leucine + 2-oxoglutarate = 4-methyl-2-oxopentanoate + L-glutamate [RHEA:18321]
  L-valine + 2-oxoglutarate = 3-methyl-2-oxobutanoate + L-glutamate [RHEA:24813]
  L-isoleucine + 2-oxoglutarate = (S)-3-methyl-2-oxopentanoate + L-glutamate [RHEA:24801]

Pathway: L-leucine biosynthesis (amino-acid biosynthesis) in Flavobacterium alvei.
